Organism: Galbibacter marinus. Proteins placed by automatic annotation (unreviewed entries).

Sub-pathway: D-fructose 6-phosphate from N-acetylneuraminate
Step 5 of 5: glucosamine-6-phosphate deaminase (EC 3.5.99.6). Genes: nagB (I215_06797, K2QLJ1)
  alpha-D-glucosamine 6-phosphate + H2O = beta-D-fructose 6-phosphate + NH4(+) [RHEA:12172]

Pathway: N-acetylneuraminate degradation (amino-sugar metabolism) in Galbibacter marinus.
